L-lysine degradation via saccharopine pathway in Aliidongia dinghuensis

Class: Amino-acid degradation. Proteins placed by automatic annotation (unreviewed entries).

Sub-pathway: glutaryl-CoA from L-lysine
Step 6 of 6: dihydrolipoyllysine-residue succinyltransferase (EC 2.3.1.61). Genes: GCM10011611_12390 (A0A8J2YR88)
  N(6)-[(R)-dihydrolipoyl]-L-lysyl-[protein] + succinyl-CoA = N(6)-[(R)-S(8)-succinyldihydrolipoyl]-L-lysyl-[protein] + CoA [RHEA:15213]
